Organism: Maribellus comscasis. Proteins placed by automatic annotation (unreviewed entries).

Sub-pathway: 2-hydroxy-3-oxobutyl phosphate from D-ribulose 5-phosphate
Step 1 of 1: 3,4-dihydroxy-2-butanone-4-phosphate synthase (EC 4.1.99.12). Genes: ribB (GM418_11155, A0A6I6JMR0)
  D-ribulose 5-phosphate = (2S)-2-hydroxy-3-oxobutyl phosphate + formate + H(+) [RHEA:18457]
Step 1 of 1: 3,4-dihydroxy-2-butanone-4-phosphate synthase (EC 4.1.99.12); GTP cyclohydrolase II (EC 3.5.4.25). Genes: ribBA (GM418_17635, A0A6I6JYZ5)
  D-ribulose 5-phosphate = (2S)-2-hydroxy-3-oxobutyl phosphate + formate + H(+) [RHEA:18457]
  GTP + 4 H2O = 2,5-diamino-6-hydroxy-4-(5-phosphoribosylamino)-pyrimidine + formate + 2 phosphate + 3 H(+) [RHEA:23704]

Sub-pathway: 5-amino-6-(D-ribitylamino)uracil from GTP
Step 2 of 4: diaminohydroxyphosphoribosylaminopyrimidine deaminase (EC 3.5.4.26); 5-amino-6-(5-phosphoribosylamino)uracil reductase (EC 1.1.1.193). Genes: ribD (GM418_15030, A0A6I6K4L3)
  2,5-diamino-6-hydroxy-4-(5-phosphoribosylamino)-pyrimidine + H2O + H(+) = 5-amino-6-(5-phospho-D-ribosylamino)uracil + NH4(+) [RHEA:21868]
  5-amino-6-(5-phospho-D-ribitylamino)uracil + NADP(+) = 5-amino-6-(5-phospho-D-ribosylamino)uracil + NADPH + H(+) [RHEA:17845]

Sub-pathway: riboflavin from 2-hydroxy-3-oxobutyl phosphate and 5-amino-6-(D-ribitylamino)uracil
Step 1 of 2: 6,7-dimethyl-8-ribityllumazine synthase (EC 2.5.1.78). Genes: ribH (GM418_25685, A0A6I6K316)
  (2S)-2-hydroxy-3-oxobutyl phosphate + 5-amino-6-(D-ribitylamino)uracil = 6,7-dimethyl-8-(1-D-ribityl)lumazine + phosphate + 2 H2O + H(+) [RHEA:26152]

Pathway: riboflavin biosynthesis (cofactor biosynthesis) in Maribellus comscasis.
